# Signs and Symptoms

Organism: Mus musculus
Source: Rat Genome Database disease ontology annotations
Further genes annotated only to more specific terms: 10618
Evidence codes: ISO sequence orthology

Clinical manifestations that can be either objective when observed by a physician, or subjective when perceived by the patient.

Genes annotated directly (1):
- Lrrk2 (leucine-rich repeat kinase 2): ISO from CTD PMID:31174552

Identifier: DOID:9000071
Parent terms: is a Pathological Conditions, Signs and Symptoms
Child terms with annotated genes: intermittent claudication (12); Edema (179); Respiratory Signs and Symptoms (467); Reticulocytosis (6); Cyanosis (15); Fetal Distress (10); Eye Manifestations (11); Failure to Thrive (474); Hot Flashes (2); High Cardiac Output (1); Heart Murmurs (56); Renal Colic (2); Premature Aging (64); Asthenia (2); Neurologic Manifestations (10349); Digestive Signs and Symptoms (417); Cardiac Output, Low (3); Virilism (56); Hypergammaglobulinemia (15); Feminization (1); Chills (2); Fatigue (70); Polydipsia (13); Hyperlactatemia (2); Exercise Intolerance (16); Oral Manifestations (1); Mobility Limitation (42); Skin Manifestations (346); Urological Manifestations (427); Body Weight (1016); Flushing (6); Body Temperature Changes (258); Slow Coronary Flow (1); myocardial stunning (4)
